Ribosome 50S subunit in Candidatus Desulforudis audaxviator MP104C

Genome GCF_000018425.1 (Clostridia); 33 of 33 orthologous groups present.

- RplA, Ribosomal protein L1 (COG0081): DAUD_RS01135 (WP_012301366.1, 231 aa)
- RplB, Ribosomal protein L2 (COG0090): DAUD_RS01215 (WP_012301381.1, 275 aa)
- RplC, Ribosomal protein L3 (COG0087): DAUD_RS01200 (WP_041570710.1, 210 aa)
- RplD, Ribosomal protein L4 (COG0088): DAUD_RS01205 (WP_012301379.1, 207 aa)
- RplE, Ribosomal protein L5 (COG0094): DAUD_RS01260 (WP_012301390.1, 180 aa)
- RplF, Ribosomal protein L6P/L9E (COG0097): DAUD_RS01275 (WP_012301393.1, 181 aa)
- RplI, Ribosomal protein L9 (COG0359): DAUD_RS11220 (WP_012303273.1, 150 aa)
- RplJ, Ribosomal protein L10 (COG0244): DAUD_RS01140 (WP_012301367.1, 175 aa)
- RplK, Ribosomal protein L11 (COG0080): DAUD_RS01130 (WP_012301365.1, 142 aa)
- RplL, Ribosomal protein L7/L12 (COG0222): DAUD_RS01145 (WP_012301368.1, 126 aa)
- RplM, Ribosomal protein L13 (COG0102): DAUD_RS01720 (WP_041571041.1, 138 aa)
- RplN, Ribosomal protein L14 (COG0093): DAUD_RS01250 (WP_012301388.1, 122 aa)
- RplO, Ribosomal protein L15 (COG0200): DAUD_RS01295 (WP_012301397.1, 146 aa)
- RplP, Ribosomal protein L16/L10AE (COG0197): DAUD_RS01235 (WP_012301385.1, 143 aa)
- RplQ, Ribosomal protein L17 (COG0203): DAUD_RS01340 (WP_012301407.1, 112 aa)
- RplR, Ribosomal protein L18 (COG0256): DAUD_RS01280 (WP_012301394.1, 123 aa)
- RplS, Ribosomal protein L19 (COG0335): DAUD_RS03345 (WP_012301783.1, 115 aa)
- RplT, Ribosomal protein L20 (COG0292): DAUD_RS06995 (WP_012302475.1, 120 aa)
- RplU, Ribosomal protein L21 (COG0261): DAUD_RS07345 (WP_012302543.1, 103 aa)
- RplV, Ribosomal protein L22 (COG0091): DAUD_RS01225 (WP_012301383.1, 113 aa)
- RplW, Ribosomal protein L23 (COG0089): DAUD_RS01210 (WP_012301380.1, 95 aa)
- RplX, Ribosomal protein L24 (COG0198): DAUD_RS01255 (WP_012301389.1, 106 aa)
- RplY, Ribosomal protein L25 (general stress protein Ctc) (COG1825): DAUD_RS00390 (WP_012301232.1, 211 aa)
- RpmA, Ribosomal protein L27 (COG0211): DAUD_RS07340 (WP_012302542.1, 87 aa)
- RpmB, Ribosomal protein L28 (COG0227): DAUD_RS03175 (WP_012301749.1, 63 aa)
- RpmC, Ribosomal protein L29 (COG0255): DAUD_RS01240 (WP_012301386.1, 67 aa)
- RpmD, Ribosomal protein L30/L7E (COG1841): DAUD_RS01290 (WP_041570711.1, 64 aa)
- RpmE, Ribosomal protein L31 (COG0254): DAUD_RS10935 (WP_012303218.1, 67 aa)
- RpmF, Ribosomal protein L32 (COG0333): DAUD_RS03225 (WP_012301759.1, 59 aa)
- RpmG, Ribosomal protein L33 (COG0267): DAUD_RS01115 (WP_041570708.1, 49 aa)
- RpmH, Ribosomal protein L34 (COG0230): DAUD_RS12195 (WP_012303299.1, 44 aa)
- RpmI, Ribosomal protein L35 (COG0291): DAUD_RS07000 (WP_012302476.1, 64 aa)
- RpmJ, Ribosomal protein L36 (COG0257): DAUD_RS11815 (WP_012301402.1, 37 aa)
